One subsystem of EMBL GEMs Desulfocarbo indianensis SCBM, a genome-scale metabolic model of Desulfocarbo indianensis SCBM: 13 reactions and 13 genes.
The model file names no subsystems; reactions are grouped by the subsystem or pathway that their identifiers have in BiGG, VMH, KEGG or MetaCyc, so a group may be only a fragment of its pathway.

- Sedoheptulose 1,7-bisphosphate <=> Dihydroxyacetone phosphate + D-Erythrose 4-phosphate in the cytosol. Sedoheptulose 1,7-bisphosphate D-glyceraldehyde-3-phosphate-lyase (EC 4.1.2.13), no gene assigned.
- Glyceraldehyde 3-phosphate + Sedoheptulose 7-phosphate <=> D-Erythrose 4-phosphate + D-Fructose 6-phosphate in the cytosol. Transaldolase (EC 2.2.1.2), encoded by WP_049673244.1 or WP_049675108.1.
- D-Erythrose 4-phosphate + D-Xylulose 5-phosphate <=> D-Fructose 6-phosphate + Glyceraldehyde 3-phosphate in the cytosol. Transketolase (EC 2.2.1.1), encoded by WP_049674171.1 or (WP_049676888.1 and WP_082205624.1).
- Alpha-D-Ribose 5-phosphate + D-Xylulose 5-phosphate <=> Glyceraldehyde 3-phosphate + Sedoheptulose 7-phosphate in the cytosol. Transketolase (EC 2.2.1.1), encoded by WP_049674171.1 or (WP_049676888.1 and WP_082205624.1).
- NADP+ + Beta D glucose 6 phosphate => 6-phospho-D-glucono-1,5-lactone + H+ + NADPH in the cytosol. Beta-D-Glucose-6-phosphate NADP+ 1-oxoreductase (EC 1.1.1.49), encoded by WP_082205052.1.
- D-Glucose 6-phosphate + NADP+ <=> 6-phospho-D-glucono-1,5-lactone + H+ + NADPH in the cytosol. Glucose 6-phosphate dehydrogenase (EC 1.1.1.49), encoded by WP_082205052.1.
- 6-phospho-D-glucono-1,5-lactone + H2O => 6-Phospho-D-gluconate + H+ in the cytosol. 6-phosphogluconolactonase (EC 3.1.1.31), encoded by WP_049674173.1 or WP_049677447.1.
- 6-Phospho-D-gluconate => 2-Dehydro-3-deoxy-D-gluconate 6-phosphate + H2O in the cytosol. 6-phosphogluconate dehydratase (EC 4.2.1.12), encoded by WP_049673388.1.
- 2-Dehydro-3-deoxy-D-gluconate 6-phosphate => Glyceraldehyde 3-phosphate + Pyruvate in the cytosol. 2-dehydro-3-deoxy-phosphogluconate aldolase (EC 4.1.2.55), no gene assigned.
- 6-Phospho-D-gluconate + NADP+ => CO2 + NADPH + D-Ribulose 5-phosphate in the cytosol. Phosphogluconate dehydrogenase (EC 1.1.1.44), encoded by WP_049674172.1.
- D-Ribulose 5-phosphate <=> D-Xylulose 5-phosphate in the cytosol. Ribulose 5-phosphate 3-epimerase (EC 5.1.3.1), encoded by WP_049673971.1.
- Alpha-D-Ribose 5-phosphate <=> D-Ribulose 5-phosphate in the cytosol. Ribose-5-phosphate isomerase (EC 5.3.1.6), encoded by WP_049675776.1.
- H2O + Sedoheptulose 1,7-bisphosphate => Phosphate + Sedoheptulose 7-phosphate in the cytosol. Sedoheptulose-bisphosphatase (EC 3.1.3.37), encoded by WP_049675161.1.

Genes: WP_049673388.1, WP_082205052.1, WP_049674172.1, WP_049674173.1, WP_049677447.1, WP_049673971.1, WP_049675776.1, WP_049675161.1, WP_049673244.1, WP_049675108.1, WP_049674171.1, WP_049676888.1, WP_082205624.1

Subsystem: Pentose phosphate pathway